A KEGG organism pathway
Organism: Zootoca vivipara (common lizard) (Eukaryotes > Animals > Reptiles > Squamata)
Projected from a reference pathway through KEGG orthologs, so not all of it need apply to this organism.

Reactions
  Sulfate <=> Adenylyl sulfate. ATP + Sulfate <=> Diphosphate + Adenylyl sulfate (R00529, EC 2.7.7.4). Catalysed by 3'-phosphoadenosine 5'-phosphosulfate synthase: PAPSS1 (118083597), PAPSS2 (118096104).
  Adenylyl sulfate => 3'-Phosphoadenylyl sulfate. ATP + Adenylyl sulfate <=> ADP + 3'-Phosphoadenylyl sulfate (R00509, EC 2.7.1.25). Catalysed by 3'-phosphoadenosine 5'-phosphosulfate synthase: PAPSS1, PAPSS2.
  3'-Phosphoadenylyl sulfate => Adenylyl sulfate. 3'-Phosphoadenylyl sulfate + H2O <=> Adenylyl sulfate + Orthophosphate (R00508, EC 3.1.3.7). Catalysed by 3'(2'), 5'-bisphosphate nucleotidase: BPNT1 (118083187); Golgi-resident PAP phosphatase: BPNT2 (118091742).
  Sulfite => Sulfate. Sulfite + Oxygen + H2O <=> Sulfate + Hydrogen peroxide (R00533, EC 1.8.3.1). Catalysed by sulfite oxidase: SUOX (118079611).
  Hydrogen sulfide => S-Sulfanylglutathione. Hydrogen sulfide + Glutathione + Quinone <=> S-Sulfanylglutathione + Hydroquinone (R11929, EC 1.8.5.8). Catalysed by eukaryotic sulfide quinone oxidoreductase: SQOR (118092667).
  S-Sulfanylglutathione => Sulfite. S-Sulfanylglutathione + Oxygen + H2O <=> Glutathione + Sulfite (R08678, EC 1.13.11.18). Catalysed by sulfur dioxygenase: ETHE1 (118086471).
  Methanethiol => Hydrogen sulfide. Methanethiol + Oxygen + H2O <=> Hydrogen sulfide + Formaldehyde + Hydrogen peroxide (R01851, EC 1.8.3.4). Catalysed by methanethiol oxidase: 118076033, 118076253, 118078152.
  Thiosulfate => Sulfite. Thiosulfate + Cyanide ion <=> Sulfite + Thiocyanate (R01931, EC 2.8.1.1). Catalysed by thiosulfate/3-mercaptopyruvate sulfurtransferase: MPST (118091284), TST (118091285).

Name of this pathway: Sulfur metabolism - Zootoca vivipara (common lizard)
KEGG pathway zvi00920
Class: Metabolism > Energy metabolism
